# Mismatch repair - Artemia franciscana
KEGG pathway afra03430
Organism: Artemia franciscana (Eukaryotes > Animals > other Arthropods > Crustaceans)
Genes are placed on KEGG's reference pathway by orthology. The organism may not use every step.
Only part of this genome's gene assignments is listed here.
Class: Genetic Information Processing > Replication and repair

Genes
- PolD1 (136032112): DNA polymerase delta catalytic subunit-like [K02327; EC 2.7.7.7]
- PolD2 (136040193): DNA polymerase delta subunit 2 [K02328]
- mtSSB (136043973): single-strand DNA-binding protein [K03111]
- 136043928: DNA polymerase delta subunit 3 [K03504]
- 136025425: DNA polymerase delta subunit 4 [K03505]
- PCNA (136031937): proliferating cell nuclear antigen [K04802]
- RpA-70 (136038134): replication factor A1 [K07466]
- Mlh1 (136043074): DNA mismatch repair protein MLH1 [K08734]
- spel1 (136034087): DNA mismatch repair protein MSH2 [K08735]
- 136028538: DNA mismatch repair protein MSH6 [K08737]
- 136042547: replication protein A 32 kDa subunit-like [K10739]
- 136032105: replication factor A3 [K10740]
- tos (136039481): exonuclease 1 [K10746; EC 3.1.-.-]
- DNAlig1 (136027881): DNA ligase 1-like isoform X1 [K10747; EC 6.5.1.1, 6.5.1.6, 6.5.1.7]
- Gnf1 (136040951): replication factor C subunit 1 [K10754]
- 136037322: replication factor C subunit 4-like [K10755]
- 136030931: replication factor C subunit 5-like [K10756]
- Pms2 (136039834): DNA mismatch repair protein PMS2 [K10858]
